Organism: Propioniciclava tarda. Proteins placed by automatic annotation (unreviewed entries).

Sub-pathway: acetyl-CoA from acetate
Step 1 of 2: acetate kinase (EC 2.7.2.1). Genes: ackA (ET996_00645, A0A4Q9KNZ8)
  acetate + ATP = acetyl phosphate + ADP [RHEA:11352]
Step 2 of 2: phosphate acetyltransferase (EC 2.3.1.8). Genes: ET996_00650 (A0A4Q9KPF0)
  acetyl-CoA + phosphate = acetyl phosphate + CoA [RHEA:19521]

Pathway: acetyl-CoA biosynthesis (metabolic intermediate biosynthesis) in Propioniciclava tarda.
